Glycine, serine and threonine metabolism in unclassified Clostridiales 4 (metagenomic species pangenome msp_0790)
Subsystem of Gut microbiome atlas model msp_0790, a genome-scale metabolic model of unclassified Clostridiales 4 (metagenomic species pangenome msp_0790). It holds 13 reactions.
The model file names no subsystems; reactions are grouped by the subsystem or pathway that their identifiers have in BiGG, VMH, KEGG or MetaCyc, so a group may be only a fragment of its pathway.

reaction | equation | compartment | EC | gene rule | PMID
Succinyl-CoA:glycine C-succinyl-transferase(decarboxylating) | CoA + L-2-Amino-acetoacetate -> Acetyl-CoA + Glycine | cytosol | 2.3.1.29, 2.3.1.37 | - | -
Glycine:2-oxoglutarate aminotransferase | 2-Oxoglutarate + Glycine <-> L-Glutamate + Glyoxalate | cytosol | 2.6.1.4 | - | -
3-Phosphoserine:2-oxoglutarate aminotransferase | 2-Oxoglutarate + phosphoserine <-> L-Glutamate + 3-Phosphonooxypyruvate | cytosol | 2.6.1.52 | - | -
3-Phospho-D-glycerate:NAD+ 2-oxidoreductase | NADH + H+ + 3-Phosphonooxypyruvate -> NAD + 3-Phosphoglycerate | cytosol | 1.1.1.95 | - | -
5,10-Methylenetetrahydrofolate:glycine hydroxymethyltransferase | H2O + Glycine + 5-10-Methylenetetrahydrofolate <-> L-Serine + Tetrahydrofolate | cytosol | 2.1.2.1 | - | -
L-Serine hydro-lyase (adding indoleglycerol-phosphate) | L-Serine + Indoleglycerol phosphate -> H2O + L-Tryptophan + Glyceraldehyde3-phosphate | cytosol | 4.2.1.20 | - | -
CDPdiacylglycerol:L-serine 3-O-phosphatidyltransferase | L-Serine + CDP-diacylglycerol -> CMP + H+ + ps_BS | cytosol | 2.7.8.8 | - | -
glycine:lipoylprotein oxidoreductase (decarboxylating and | Glycine + H+ + Lipoylprotein -> CO2 + S-Aminomethyldihydrolipoylprotein | cytosol | 1.4.4.2 | - | -
ATP:L-aspartate 4-phosphotransferase | ATP + L-Aspartate + H+ <-> ADP + 4-Phospho-L-aspartate | cytosol | 2.7.2.4 | - | -
L-Aspartate-4-semialdehyde:NADP+ oxidoreductase (phosphorylating) | NADP + Phosphate + L-Aspartate4-semialdehyde <-> NADPH + 4-Phospho-L-aspartate | cytosol | 1.2.1.11 | - | -
Sarcosine:oxygen oxidoreductase (demethylating) | H2O + O2 + Sarcosine -> H2O2 + Glycine + Formaldehyde | cytosol | 1.5.3.1 | - | -
L-Cystathionine Lysteine-lyase (deaminating) | H2O + Cystathionine <-> NH3 + L-Cysteine + 2-Oxobutyrate | cytosol | 4.4.1.1 | - | -
O-Phospho-L-homoserine phospho-lyase (adding water) | H2O + O-Phospho-L-homoserine -> Phosphate + H+ + L-Threonine | cytosol | 4.2.3.1, 4.2.99.2 | - | -